Transport, Outer Membrane in Streptomyces collinus Tu 365
Subsystem of EMBL GEMs Streptomyces collinus Tu 365, a genome-scale metabolic model of Streptomyces collinus Tu 365. It holds 15 reactions and 2 genes.
The model file names no subsystems; reactions are grouped by the subsystem or pathway that their identifiers have in BiGG, VMH, KEGG or MetaCyc, so a group may be only a fragment of its pathway.

1. Ketogluconate transport via diffusion  extracellular to periplasm
   2-Dehydro-D-gluconate [extracellular space] <=> 2-Dehydro-D-gluconate [periplasm]

2. 3,4DHBZt2
   3,4-Dihydroxybenzoate [extracellular space] <=> 3,4-Dihydroxybenzoate [periplasm]

3. 3-methylbutanoic acid transport via diffusion (extracellular to periplasm)
   3-Methylbutanoic acid [extracellular space] <=> 3-Methylbutanoic acid [periplasm]
   Genes: WP_020941943.1

4. 4-hydroxybenzaldehyde transport via diffusion (extracellular to periplasm)
   4-Hydroxybenzaldehyde [extracellular space] <=> 4-Hydroxybenzaldehyde [periplasm]
   Genes: WP_020941943.1

5. 4-Hydroxybenzoate transport (extracellular)
   4-Hydroxybenzoate [extracellular space] <=> 4-Hydroxybenzoate [periplasm]
   Genes: WP_020941943.1

6. Arsenate transporter (extracellular to periplasm)
   Arsenate [extracellular space] <=> Arsenate [periplasm]
   Genes: WP_020941943.1

7. Deoxyadenosine transport via diffusion (extracellular to periplasm)
   Deoxyadenosine [extracellular space] <=> Deoxyadenosine [periplasm]

8. Deoxycytidine transport via diffusion (extracellular to periplasm)
   Deoxycytidine [extracellular space] <=> Deoxycytidine [periplasm]

9. Guanine transport via diffusion (extracellular to periplasm)
   Guanine [extracellular space] <=> Guanine [periplasm]
   Genes: WP_020941943.1

10. 4-hydroxyphenylacetate transport via diffusion (extracellular to periplasm)
   4-Hydroxyphenylacetate [extracellular space] <=> 4-Hydroxyphenylacetate [periplasm]
   Genes: WP_020940287.1

11. Isobutyrate transport via diffusion (extracellular to periplasm)
   Isobutyrate [extracellular space] <=> Isobutyrate [periplasm]
   Genes: WP_020941943.1

12. KDO(2)-lipid IV A transport via vector (periplasm to extracellular)
   KDO(2)-lipid IV(A) [periplasm] => KDO(2)-lipid IV(A) [extracellular space]

13. Octadecenoate (n-C18:1) transport via facilitated irreversible diffusion (extracellular to periplasm)
   Octadecenoate (n-C18:1) [extracellular space] => Octadecenoate (n-C18:1) [periplasm]

14. Oxalate:Formate antiporter (extracellular to periplasm)
   Oxalate [extracellular space] <=> Oxalate [periplasm]
   Genes: WP_020941943.1

15. Toluene  outer membrane porin transport
   Toluene [extracellular space] <=> Toluene [periplasm]
   Genes: WP_020941943.1

Genes: WP_020941943.1, WP_020940287.1